# Cationic antimicrobial peptide (CAMP) resistance - Kurthia zopfii
KEGG pathway kzo01503
Organism: Kurthia zopfii (Prokaryotes > Bacteria > Bacilli > Kurthia)
Genes are placed on KEGG's reference pathway by orthology. The organism may not use every step.
Class: Human Diseases > Drug resistance: antimicrobial

## Interactions and regulation (reference wiring, genes placed by orthology)
- Key: -> activation, -| inhibition, => induced expression, =| repressed expression, --- binding, -+- dissociation, ..> indirect effect, -/- lost interaction, ... state change.
- dltD --- dltB
- dltC --- D-Alanine

## Genes
- amiC (NCTC404_02528): N-acetylmuramoyl-L-alanine amidase AmiC precursor [K01448; EC 3.5.1.28]
- lytC (NCTC404_02606): N-acetylmuramoyl-L-alanine amidase LytC precursor [K01448; EC 3.5.1.28]
- cwlC (NCTC404_01210): Sporulation-specific N-acetylmuramoyl-L-alanine amidase [K01448; EC 3.5.1.28]
- dltA (NCTC404_01279): D-alanine--poly(phosphoribitol) ligase subunit 1 [K03367; EC 6.1.1.13]
- dltB (NCTC404_01280): D-alanyl-lipoteichoic acid biosynthesis protein DltB [K03739]
- dltC (NCTC404_01281): D-alanine--poly(phosphoribitol) ligase subunit 2 [K14188; EC 6.1.1.13]
- dltD (NCTC404_01282): D-alanyl-lipoteichoic acid biosynthesis protein DltD [K03740]
